One subsystem of Path2Models BMID000000140751, a genome-scale metabolic model of Geobacillus sp. (strain Y4.1MC1): 3 reactions and 7 genes.
The model assigns no subsystems; reactions are grouped by the KEGG pathway of their KEGG reaction, so a group may be only a fragment of its pathway. Arrows are two-way because the pipeline did not curate directions.

- H(+) + D-alanyl-D-alanine + ADP + phosphate <=> 2 D-alanine zwitterion + ATP in the intracellular. D-alanine:D-alanine ligase (ADP-forming) (EC 6.3.2.4), encoded by GY4MC1_3596 or MetaCyc_GHT2_3714_MONOMER.
- pyruvate + D-glutamate <=> D-alanine zwitterion + 2-oxoglutarate in the intracellular. D-Alanine:2-oxoglutarate aminotransferase (EC 2.6.1.21), encoded by GY4MC1_3137 or MetaCyc_GHT2_3212_MONOMER or MetaCyc_GHT2_969_MONOMER.
- D-alanine zwitterion <=> L-alanine zwitterion in the intracellular. alanine racemase (EC 5.1.1.1), encoded by GY4MC1_3588 or MetaCyc_GHT2_3706_MONOMER.

Genes: GY4MC1_3596, MetaCyc_GHT2_3714_MONOMER, GY4MC1_3137, MetaCyc_GHT2_3212_MONOMER, MetaCyc_GHT2_969_MONOMER, GY4MC1_3588, MetaCyc_GHT2_3706_MONOMER

Subsystem: D-Alanine metabolism